Pathway: D-Amino acid metabolism - Caminicella sporogenes
KEGG pathway cspo00470
Organism: Caminicella sporogenes (Prokaryotes > Bacteria > Clostridia > Caminicella)
The steps and any description are KEGG's general ones. This genome's genes are matched to them by orthology.
Class: Metabolism > Metabolism of other amino acids

## Reactions
D-Ornithine <=> (2R,4S)-2,4-Diaminopentanoate (R02461, EC 5.4.3.5). Catalysed by D-ornithine 4,5-aminomutase subunit beta: oraE (QNI18_08945); D-ornithine 4,5-aminomutase subunit alpha: QNI18_08940.
(2R,4S)-2,4-Diaminopentanoate <=> 2-Amino-4-oxopentanoic acid. (2R,4S)-2,4-Diaminopentanoate + H2O + NAD+ <=> 2-Amino-4-oxopentanoic acid + Ammonia + NADH + H+ (R04200, EC 1.4.1.12, 1.4.1.26). Catalysed by 2,4-diaminopentanoate dehydrogenase: ord (QNI18_08925).
(2R,4S)-2,4-Diaminopentanoate <=> 2-Amino-4-oxopentanoic acid. (2R,4S)-2,4-Diaminopentanoate + NADP+ + H2O <=> 2-Amino-4-oxopentanoic acid + NADPH + Ammonia + H+ (R04201, EC 1.4.1.12). Catalysed by 2,4-diaminopentanoate dehydrogenase: ord.
L-Alanine <=> D-Alanine (R00401, EC 5.1.1.1). Catalysed by alanine racemase: alr (QNI18_01410).
D-Alanine => D-Alanyl-D-alanine. ATP + 2 D-Alanine <=> ADP + Orthophosphate + D-Alanyl-D-alanine (R01150, EC 6.3.2.4). Catalysed by D-alanine-D-alanine ligase: QNI18_03545, QNI18_05430.
L-Aspartate <=> D-Aspartate (R00491, EC 5.1.1.13). Catalysed by aspartate racemase: QNI18_11660.
D-Glutamine => D-Glutamate. D-Glutamine + H2O <=> D-Glutamate + Ammonia (R01579, EC 3.5.1.2). Catalysed by glutaminase: glsA (QNI18_12095).
D-Glutamate => UDP-N-acetylmuramoyl-L-alanyl-D-glutamate. ATP + UDP-N-acetylmuramoyl-L-alanine + D-Glutamate <=> ADP + Orthophosphate + UDP-N-acetylmuramoyl-L-alanyl-D-glutamate (R02783, EC 6.3.2.9). Catalysed by UDP-N-acetylmuramoylalanine--D-glutamate ligase: murD (QNI18_10895).
L-Glutamate <=> D-Glutamate (R00260, EC 5.1.1.3). Catalysed by glutamate racemase: murI (QNI18_04655).
L-Ornithine <=> D-Ornithine (R00672, EC 5.1.1.12). Catalysed by ornithine racemase: orr (QNI18_08955).
L-Proline <=> D-Proline (R01255, EC 5.1.1.4). Catalysed by proline racemase: QNI18_06755.
D-Proline => 5-Aminopentanoate. 5-Aminopentanoate <=> D-Proline (R02825, EC 1.21.4.1, 1.4.1.12). Catalysed by D-proline reductase (dithiol) PrdA: prdA (QNI18_06730); D-proline reductase (dithiol) PrdB: prdB (QNI18_06740); 2,4-diaminopentanoate dehydrogenase: ord.
LL-2,6-Diaminoheptanedioate <=> meso-2,6-Diaminoheptanedioate (R02735, EC 5.1.1.7). Catalysed by diaminopimelate epimerase: dapF (QNI18_09945).
meso-2,6-Diaminoheptanedioate => L-Lysine. meso-2,6-Diaminoheptanedioate <=> L-Lysine + CO2 (R00451, EC 4.1.1.20). Catalysed by diaminopimelate decarboxylase: lysA (QNI18_06595).
D-Lysine <=> (2R,5S)-2,5-Diaminohexanoate (R02852, EC 5.4.3.3). Catalysed by beta-lysine 5,6-aminomutase alpha subunit: QNI18_05470; beta-lysine 5,6-aminomutase beta subunit: QNI18_05475.
(2R,5S)-2,5-Diaminohexanoate => 2-Amino-5-oxohexanoate. (2R,5S)-2,5-Diaminohexanoate + H2O + NAD+ <=> 2-Amino-5-oxohexanoate + Ammonia + NADH + H+ (R04687, EC 1.4.1.12). Catalysed by 2,4-diaminopentanoate dehydrogenase: ord.
(2R,5S)-2,5-Diaminohexanoate => 2-Amino-5-oxohexanoate. (2R,5S)-2,5-Diaminohexanoate + H2O + NADP+ <=> 2-Amino-5-oxohexanoate + Ammonia + NADPH + H+ (R04688, EC 1.4.1.12). Catalysed by 2,4-diaminopentanoate dehydrogenase: ord.
